# Valine, leucine and isoleucine biosynthesis - Fischerella sp. NIES-3754
KEGG pathway fis00290
Organism: Fischerella sp. NIES-3754 (Prokaryotes > Bacteria > Cyanobacteriota > Fischerella)
Projected from a reference pathway through KEGG orthologs, so not all of it need apply to this organism.
Class: Metabolism > Amino acid metabolism

[Valine/isoleucine biosynthesis, pyruvate => valine / 2-oxobutanoate => isoleucine (module M00019, complete in this genome)]
(1) Pyruvate => (S)-2-Acetolactate. (S)-2-Acetolactate + CO2 <=> 2 Pyruvate (R00226, EC 2.2.1.6). Catalysed by acetolactate synthase I/II/III large subunit: FIS3754_01000, FIS3754_27440; acetolactate synthase I/III small subunit: FIS3754_39240.
(2) (S)-2-Acetolactate <=> 3-Hydroxy-3-methyl-2-oxobutanoic acid (R05071, EC 1.1.1.86). Catalysed by ketol-acid reductoisomerase: FIS3754_16320.
(3) 3-Hydroxy-3-methyl-2-oxobutanoic acid <=> (R)-2,3-Dihydroxy-3-methylbutanoate. (R)-2,3-Dihydroxy-3-methylbutanoate + NADP+ <=> 3-Hydroxy-3-methyl-2-oxobutanoic acid + NADPH + H+ (R04440, EC 1.1.1.86). Catalysed by ketol-acid reductoisomerase: FIS3754_16320.
- Alternative to steps 2-3: (S)-2-Acetolactate => (R)-2,3-Dihydroxy-3-methylbutanoate. (R)-2,3-Dihydroxy-3-methylbutanoate + NADP+ <=> (S)-2-Acetolactate + NADPH + H+ (R04439, EC 1.1.1.86). Catalysed by ketol-acid reductoisomerase: FIS3754_16320.
(4) (R)-2,3-Dihydroxy-3-methylbutanoate => 3-Methyl-2-oxobutanoic acid. (R)-2,3-Dihydroxy-3-methylbutanoate <=> 3-Methyl-2-oxobutanoic acid + H2O (R04441, EC 4.2.1.9). Catalysed by dihydroxy-acid dehydratase: FIS3754_00080.
(5) 3-Methyl-2-oxobutanoic acid => L-Valine. L-Valine + 2-Oxoglutarate <=> 3-Methyl-2-oxobutanoic acid + L-Glutamate (R01214, EC 2.6.1.42). Catalysed by branched-chain amino acid aminotransferase: FIS3754_44330.
(6) New starting compound: 2-Oxobutanoate => (S)-2-Aceto-2-hydroxybutanoate. Pyruvate + 2-Oxobutanoate <=> (S)-2-Aceto-2-hydroxybutanoate + CO2 (R08648, EC 2.2.1.6). Catalysed by acetolactate synthase I/II/III large subunit: FIS3754_01000, FIS3754_27440; acetolactate synthase I/III small subunit: FIS3754_39240.
(7) (S)-2-Aceto-2-hydroxybutanoate <=> (R)-3-Hydroxy-3-methyl-2-oxopentanoate (R05069, EC 1.1.1.86). Catalysed by ketol-acid reductoisomerase: FIS3754_16320.
(8) (R)-3-Hydroxy-3-methyl-2-oxopentanoate <=> (R)-2,3-Dihydroxy-3-methylpentanoate. (R)-2,3-Dihydroxy-3-methylpentanoate + NADP+ <=> (R)-3-Hydroxy-3-methyl-2-oxopentanoate + NADPH + H+ (R05068, EC 1.1.1.86). Catalysed by ketol-acid reductoisomerase: FIS3754_16320.
(9) (R)-2,3-Dihydroxy-3-methylpentanoate => (S)-3-Methyl-2-oxopentanoic acid. (R)-2,3-Dihydroxy-3-methylpentanoate <=> (S)-3-Methyl-2-oxopentanoic acid + H2O (R05070, EC 4.2.1.9). Catalysed by dihydroxy-acid dehydratase: FIS3754_00080.
(10) (S)-3-Methyl-2-oxopentanoic acid => L-Isoleucine. L-Isoleucine + 2-Oxoglutarate <=> (S)-3-Methyl-2-oxopentanoic acid + L-Glutamate (R02199, EC 2.6.1.42). Catalysed by branched-chain amino acid aminotransferase: FIS3754_44330.

[Leucine biosynthesis, 2-oxoisovalerate => 2-oxoisocaproate (module M00432, complete in this genome)]
(1) 3-Methyl-2-oxobutanoic acid + Acetyl-CoA => alpha-Isopropylmalate. alpha-Isopropylmalate + CoA <=> Acetyl-CoA + 3-Methyl-2-oxobutanoic acid + H2O (R01213, EC 2.3.3.13). Catalysed by 2-isopropylmalate synthase: FIS3754_00580, FIS3754_21060.
(2) alpha-Isopropylmalate <=> (2R,3S)-3-Isopropylmalate. alpha-Isopropylmalate <=> 2-Isopropylmaleate + H2O (R03968, EC 4.2.1.33). Catalysed by 3-isopropylmalate/(R)-2-methylmalate dehydratase large subunit: FIS3754_41070; 3-isopropylmalate/(R)-2-methylmalate dehydratase small subunit: FIS3754_41060. Then: (2R,3S)-3-Isopropylmalate <=> 2-Isopropylmaleate + H2O (R04001, EC 4.2.1.33). Catalysed by 3-isopropylmalate/(R)-2-methylmalate dehydratase large subunit: FIS3754_41070; 3-isopropylmalate/(R)-2-methylmalate dehydratase small subunit: FIS3754_41060.
(3) (2R,3S)-3-Isopropylmalate => 4-Methyl-2-oxopentanoate. (2R,3S)-3-Isopropylmalate + NAD+ <=> (2S)-2-Isopropyl-3-oxosuccinate + NADH + H+ (R04426, EC 1.1.1.85). Catalysed by 3-isopropylmalate dehydrogenase: FIS3754_34650. Then: 4-Methyl-2-oxopentanoate + CO2 <=> (2S)-2-Isopropyl-3-oxosuccinate (R01652). Non-enzymatic.

[Isoleucine biosynthesis, pyruvate => 2-oxobutanoate (module M00535, partly present)]
(1) Pyruvate => (R)-2-Methylmalate. Reaction R07399. No gene is listed for this step.
(2) (R)-2-Methylmalate => 2-Methylmaleate. (R)-2-Methylmalate <=> 2-Methylmaleate + H2O (R03896, EC 4.2.1.35). Catalysed by 3-isopropylmalate/(R)-2-methylmalate dehydratase large subunit: FIS3754_41070; 3-isopropylmalate/(R)-2-methylmalate dehydratase small subunit: FIS3754_41060.
(3) 2-Methylmaleate => D-erythro-3-Methylmalate. 2-Methylmaleate + H2O <=> D-erythro-3-Methylmalate (R03898, EC 4.2.1.35). Catalysed by 3-isopropylmalate/(R)-2-methylmalate dehydratase large subunit: FIS3754_41070; 3-isopropylmalate/(R)-2-methylmalate dehydratase small subunit: FIS3754_41060.
(4) D-erythro-3-Methylmalate => 2-Oxobutanoate. 2-Oxobutanoate + CO2 + NADH + H+ <=> D-erythro-3-Methylmalate + NAD+ (R00994, EC 1.1.1.85). Catalysed by 3-isopropylmalate dehydrogenase: FIS3754_34650.

[Further reactions]
- L-Threonine => 2-Oxobutanoate. L-Threonine <=> 2-Oxobutanoate + Ammonia (R00996, EC 4.3.1.19). Catalysed by threonine dehydratase: FIS3754_47760.
- L-Leucine <=> 4-Methyl-2-oxopentanoate. L-Leucine + 2-Oxoglutarate <=> 4-Methyl-2-oxopentanoate + L-Glutamate (R01090, EC 2.6.1.42). Catalysed by branched-chain amino acid aminotransferase: FIS3754_44330.

[Modules complete in this genome]
- Valine/isoleucine biosynthesis, pyruvate => valine / 2-oxobutanoate => isoleucine (M00019)
- Isoleucine biosynthesis, threonine => 2-oxobutanoate => isoleucine (M00570)
- Leucine biosynthesis, 2-oxoisovalerate => 2-oxoisocaproate (M00432)
